A KEGG organism pathway
Organism: Deinococcus radiopugnans (Prokaryotes > Bacteria > Deinococcota > Deinococcus)
The steps and any description are KEGG's general ones. This genome's genes are matched to them by orthology.

## Reaction sequence 1
1) beta-D-Glucose 6-phosphate => D-Glucono-1,5-lactone 6-phosphate. beta-D-Glucose 6-phosphate + NADP+ <=> D-Glucono-1,5-lactone 6-phosphate + NADPH + H+ (R02736, EC 1.1.1.363, 1.1.1.49). Catalysed by glucose-6-phosphate 1-dehydrogenase: QR90_09140. Alternatively: beta-D-Glucose 6-phosphate + NAD+ <=> D-Glucono-1,5-lactone 6-phosphate + NADH + H+ (R10907, EC 1.1.1.363). Catalysed by glucose-6-phosphate 1-dehydrogenase: QR90_09140.
2) D-Glucono-1,5-lactone 6-phosphate => 6-Phospho-D-gluconate. D-Glucono-1,5-lactone 6-phosphate + H2O <=> 6-Phospho-D-gluconate (R02035, EC 3.1.1.31). Catalysed by 6-phosphogluconolactonase: QR90_09150.
3) 6-Phospho-D-gluconate => D-Ribulose 5-phosphate. 6-Phospho-D-gluconate + NADP+ <=> D-Ribulose 5-phosphate + CO2 + NADPH + H+ (R01528, EC 1.1.1.44). Catalysed by 6-phosphogluconate dehydrogenase: QR90_09135, QR90_09005. Alternatively: 6-Phospho-D-gluconate + NAD+ <=> D-Ribulose 5-phosphate + CO2 + NADH + H+ (R10221, EC 1.1.1.343). Catalysed by 6-phosphogluconate dehydrogenase: QR90_09135, QR90_09005.
4) D-Ribulose 5-phosphate <=> D-Xylulose 5-phosphate (R01529, EC 5.1.3.1). Catalysed by ribulose-phosphate 3-epimerase: QR90_07465.
5) From the product of step 3: D-Ribulose 5-phosphate <=> D-Ribose 5-phosphate. D-Ribose 5-phosphate <=> D-Ribulose 5-phosphate (R01056, EC 5.3.1.6). Catalysed by ribose 5-phosphate isomerase A: QR90_15080.
6) D-Ribose 5-phosphate + D-Xylulose 5-phosphate <=> Sedoheptulose 7-phosphate + D-Glyceraldehyde 3-phosphate. Sedoheptulose 7-phosphate + D-Glyceraldehyde 3-phosphate <=> D-Ribose 5-phosphate + D-Xylulose 5-phosphate (R01641, EC 2.2.1.1). Catalysed by transketolase: QR90_01990.
7) Sedoheptulose 7-phosphate + D-Glyceraldehyde 3-phosphate <=> D-Erythrose 4-phosphate + D-Fructose 6-phosphate (R08575, EC 2.2.1.2). Catalysed by transaldolase: QR90_01885.
8) D-Erythrose 4-phosphate + D-Xylulose 5-phosphate <=> D-Fructose 6-phosphate + D-Glyceraldehyde 3-phosphate. D-Fructose 6-phosphate + D-Glyceraldehyde 3-phosphate <=> D-Erythrose 4-phosphate + D-Xylulose 5-phosphate (R01067, EC 2.2.1.1). Catalysed by transketolase: QR90_01990.
9) D-Fructose 6-phosphate <=> alpha-D-Glucose 6-phosphate. alpha-D-Glucose 6-phosphate <=> D-Fructose 6-phosphate (R13199, EC 5.3.1.9). Catalysed by glucose-6-phosphate isomerase: pgi (QR90_13425).
10) alpha-D-Glucose 6-phosphate <=> beta-D-Glucose 6-phosphate (R02739, EC 5.3.1.9). Catalysed by glucose-6-phosphate isomerase: pgi.

## Reaction sequence 2 (genes listed for only part of it)
1) D-Ribulose 5-phosphate + Formaldehyde <=> D-arabino-Hex-3-ulose 6-phosphate. Reaction R05338. No gene is listed for this step.
2) D-arabino-Hex-3-ulose 6-phosphate <=> D-Fructose 6-phosphate. Reaction R05339. No gene is listed for this step.
3) D-Fructose 6-phosphate => D-Fructose 1,6-bisphosphate. ATP + D-Fructose 6-phosphate <=> ADP + D-Fructose 1,6-bisphosphate (R00756, EC 2.7.1.11). Catalysed by 6-phosphofructokinase 1: QR90_11510.
4) D-Fructose 1,6-bisphosphate <=> D-Glyceraldehyde 3-phosphate. D-Fructose 1,6-bisphosphate <=> Glycerone phosphate + D-Glyceraldehyde 3-phosphate (R01068, EC 4.1.2.13). Catalysed by fructose-bisphosphate aldolase, class II: kbaY (QR90_13000).

## Further reactions
2-Dehydro-3-deoxy-6-phospho-D-gluconate <=> D-Glyceraldehyde 3-phosphate + Pyruvate (R05605, EC 4.1.2.14). Catalysed by 2-dehydro-3-deoxyphosphogluconate aldolase / (4S)-4-hydroxy-2-oxoglutarate aldolase: QR90_08795, QR90_08810.
D-Ribose 5-phosphate <=> 5-Phospho-alpha-D-ribose 1-diphosphate. ATP + D-Ribose 5-phosphate <=> AMP + 5-Phospho-alpha-D-ribose 1-diphosphate (R01049, EC 2.7.6.1). Catalysed by ribose-phosphate pyrophosphokinase: QR90_03225.
2-Dehydro-3-deoxy-D-gluconate => 2-Dehydro-3-deoxy-6-phospho-D-gluconate. ATP + 2-Dehydro-3-deoxy-D-gluconate <=> ADP + 2-Dehydro-3-deoxy-6-phospho-D-gluconate (R01541, EC 2.7.1.45). Catalysed by 2-dehydro-3-deoxygluconokinase: QR90_08805.
D-Fructose 1,6-bisphosphate => D-Fructose 6-phosphate. D-Fructose 1,6-bisphosphate + H2O <=> D-Fructose 6-phosphate + Orthophosphate (R00762, EC 3.1.3.11). Catalysed by fructose-1,6-bisphosphatase II: QR90_08975.
alpha-D-Glucose 6-phosphate <=> beta-D-Fructose 6-phosphate (R02740, EC 5.3.1.9). Catalysed by glucose-6-phosphate isomerase: pgi.
D-Gluconic acid => 6-Phospho-D-gluconate. ATP + D-Gluconic acid <=> ADP + 6-Phospho-D-gluconate (R01737, EC 2.7.1.12). Catalysed by gluconokinase: QR90_03445; gluconokinase: QR90_08815.
D-Glycerate => 2-Phospho-D-glycerate. D-Glycerate + ATP <=> 2-Phospho-D-glycerate + ADP (R08572, EC 2.7.1.165). Catalysed by glycerate 2-kinase: QR90_15585.
D-Ribose <=> D-Ribose 5-phosphate. ATP + D-Ribose <=> ADP + D-Ribose 5-phosphate (R01051, EC 2.7.1.15). Catalysed by ribokinase: QR90_06160, QR90_08165.
alpha-D-Ribose 1-phosphate <=> D-Ribose 5-phosphate (R01057, EC 5.4.2.2, 5.4.2.7). Catalysed by phosphoglucomutase: QR90_07210; phosphopentomutase: QR90_01305.
2-Deoxy-D-ribose 1-phosphate <=> 2-Deoxy-D-ribose 5-phosphate (R02749, EC 5.4.2.7). Catalysed by phosphopentomutase: QR90_01305.
2-Deoxy-D-ribose 5-phosphate <=> D-Glyceraldehyde 3-phosphate. 2-Deoxy-D-ribose 5-phosphate <=> D-Glyceraldehyde 3-phosphate + Acetaldehyde (R01066, EC 4.1.2.4). Catalysed by deoxyribose-phosphate aldolase: QR90_01695.
Deoxyribose <=> 2-Deoxy-D-ribose 5-phosphate. 2-Deoxy-D-ribose 5-phosphate + ADP <=> Deoxyribose + ATP (R02750, EC 2.7.1.15). Catalysed by ribokinase: QR90_06160, QR90_08165.

The pathway described above: Pentose phosphate pathway - Deinococcus radiopugnans
KEGG pathway dsw00030
Class: Metabolism > Carbohydrate metabolism

## Modules complete in this genome
Pentose phosphate pathway (Pentose phosphate cycle) (M00004)
PRPP biosynthesis, ribose-5P => PRPP (M00005)
Pentose phosphate pathway, oxidative phase, glucose-6P => ribulose-5P (M00006)
Pentose phosphate pathway, non-oxidative phase, fructose-6P => ribose-5P (M00007)
